L-methionine biosynthesis via de novo pathway in Halopseudomonas yangmingensis

Class: Amino-acid biosynthesis. Proteins placed by automatic annotation (unreviewed entries).

Sub-pathway: L-homoserine from L-aspartate
Step 1 of 3: aspartate kinase (EC 2.7.2.4). Genes: SAMN05216217_101387 (A0A1I4NKT3), SAMN05216217_11819 (A0A1I4U5Y8)
  L-aspartate + ATP = 4-phospho-L-aspartate + ADP [RHEA:23776]
Step 2 of 3: aspartate-semialdehyde dehydrogenase (EC 1.2.1.11). Genes: asd (SAMN05216217_11143, A0A1I4SS52)
  L-aspartate 4-semialdehyde + phosphate + NADP(+) = 4-phospho-L-aspartate + NADPH + H(+) [RHEA:24284]
Step 3 of 3: homoserine dehydrogenase (EC 1.1.1.3). Genes: SAMN05216217_10115 (A0A1I4N224)
  L-homoserine + NAD(+) = L-aspartate 4-semialdehyde + NADH + H(+) [RHEA:15757]

Sub-pathway: O-succinyl-L-homoserine from L-homoserine
Step 1 of 1: homoserine O-succinyltransferase (EC 2.3.1.46). Genes: metXS (SAMN05216217_10888, A0A1I4S061)
  L-homoserine + succinyl-CoA = O-succinyl-L-homoserine + CoA [RHEA:22008]

Sub-pathway: L-homocysteine from O-succinyl-L-homoserine
Step 1 of 1. Genes: metZ (SAMN05216217_11155, A0A1I4SSW2)
  O-succinyl-L-homoserine + hydrogen sulfide = L-homocysteine + succinate [RHEA:27826]

Sub-pathway: L-methionine from L-homocysteine (MetE route)
Step 1 of 1: 5-methyltetrahydropteroyltriglutamate--homocysteine S-methyltransferase (EC 2.1.1.14). Genes: metE (SAMN05216217_10856, A0A1I4RYD7)
  5-methyltetrahydropteroyltri-L-glutamate + L-homocysteine = tetrahydropteroyltri-L-glutamate + L-methionine [RHEA:21196]

Sub-pathway: L-methionine from L-homocysteine (MetH route)
Step 1 of 1: methionine synthase (EC 2.1.1.13). Genes: SAMN05216217_11924 (A0A1I4UAD7)
  (6S)-5-methyl-5,6,7,8-tetrahydrofolate + L-homocysteine = (6S)-5,6,7,8-tetrahydrofolate + L-methionine [RHEA:11172]
